Protein homeostasis > protein quality control > ER Quality Control (ERQC) machinery > calnexin/calreticulin chaperone system
Allium sativum, MapMan bin assignment (PLAZA 5.0)

Identifier: 19.1.1.1
Parent bin: Protein homeostasis > protein quality control > ER Quality Control (ERQC) machinery
Child terms with annotated genes: Protein homeostasis > protein quality control > ER Quality Control (ERQC) machinery > calnexin/calreticulin chaperone system > CNX-CRT cycle (5); Protein homeostasis > protein quality control > ER Quality Control (ERQC) machinery > calnexin/calreticulin chaperone system > UDP-glucose glycoprotein glucosyltransferase (UGGT) (1); Protein homeostasis > protein quality control > ER Quality Control (ERQC) machinery > calnexin/calreticulin chaperone system > alpha-1,2 mannosidase (MNS) (1); Protein homeostasis > protein quality control > ER Quality Control (ERQC) machinery > calnexin/calreticulin chaperone system > alpha-1,2 exomannosidase (MNL) (3)

Protein homeostasis > protein quality control > ER Quality Control (ERQC) machinery > calnexin/calreticulin chaperone system > CNX-CRT cycle (5):
- Asa0G04939
- Asa4G05347
- Asa4G05346
- Asa7G07377
- Asa7G06465

Protein homeostasis > protein quality control > ER Quality Control (ERQC) machinery > calnexin/calreticulin chaperone system > UDP-glucose glycoprotein glucosyltransferase (UGGT) (1):
- Asa7G07001

Protein homeostasis > protein quality control > ER Quality Control (ERQC) machinery > calnexin/calreticulin chaperone system > alpha-1,2 mannosidase (MNS) (1):
Asa0G05837

Protein homeostasis > protein quality control > ER Quality Control (ERQC) machinery > calnexin/calreticulin chaperone system > alpha-1,2 exomannosidase (MNL) (3):
- Asa3G00160
- Asa5G02512
- Asa5G02519
